L-arginine biosynthesis in Paenibacillus albus

Class: Amino-acid biosynthesis. Proteins placed by automatic annotation (unreviewed entries).

Sub-pathway: N(2)-acetyl-L-ornithine from L-glutamate
Step 1 of 4: amino-acid N-acetyltransferase (EC 2.3.1.1); glutamate N-acetyltransferase (EC 2.3.1.35). Genes: argJ (EJC50_01485, A0A3S8ZYJ8)
  L-glutamate + acetyl-CoA = N-acetyl-L-glutamate + CoA + H(+) [RHEA:24292]
  N(2)-acetyl-L-ornithine + L-glutamate = N-acetyl-L-glutamate + L-ornithine [RHEA:15349]
Step 2 of 4: acetylglutamate kinase (EC 2.7.2.8). Genes: argB (EJC50_01480, A0A3S8ZYA0)
  N-acetyl-L-glutamate + ATP = N-acetyl-L-glutamyl 5-phosphate + ADP [RHEA:14629]
Step 3 of 4: N-acetyl-gamma-glutamyl-phosphate reductase (EC 1.2.1.38). Genes: argC (EJC50_01490, A0A3Q8X1S7), argC (EJC50_17185, A0A3S9A666)
  N-acetyl-L-glutamate 5-semialdehyde + phosphate + NADP(+) = N-acetyl-L-glutamyl 5-phosphate + NADPH + H(+) [RHEA:21588]
Step 4 of 4: acetylornithine transaminase (EC 2.6.1.11). Genes: argD (EJC50_01475, A0A3Q8XAP1)
  N(2)-acetyl-L-ornithine + 2-oxoglutarate = N-acetyl-L-glutamate 5-semialdehyde + L-glutamate [RHEA:18049]

Sub-pathway: carbamoyl phosphate from bicarbonate
Step 1 of 1: carbamoyl-phosphate synthase (glutamine-hydrolyzing) (EC 6.3.5.5). Genes: carA (EJC50_13470, A0A3S9A498)
  hydrogencarbonate + L-glutamine + 2 ATP + H2O = carbamoyl phosphate + L-glutamate + 2 ADP + phosphate + 2 H(+) [RHEA:18633]
  L-glutamine + H2O = L-glutamate + NH4(+) [RHEA:15889]
Step 1 of 1: carbamoyl-phosphate synthase (glutamine-hydrolyzing) (EC 6.3.5.5); carbamoyl-phosphate synthase (ammonia) (EC 6.3.4.16). Genes: carB (EJC50_13475, A0A3S9A4A6)
  hydrogencarbonate + L-glutamine + 2 ATP + H2O = carbamoyl phosphate + L-glutamate + 2 ADP + phosphate + 2 H(+) [RHEA:18633]
  hydrogencarbonate + NH4(+) + 2 ATP = carbamoyl phosphate + 2 ADP + phosphate + 2 H(+) [RHEA:18029]

Sub-pathway: L-arginine from L-ornithine and carbamoyl phosphate
Step 2 of 3: argininosuccinate synthase (EC 6.3.4.5). Genes: argG (EJC50_01465, A0A3Q8X1U1)
  L-citrulline + L-aspartate + ATP = 2-(N(omega)-L-arginino)succinate + AMP + diphosphate + H(+) [RHEA:10932]
Step 3 of 3: argininosuccinate lyase (EC 4.3.2.1). Genes: argH (EJC50_01460, A0A3S8ZYA2)
  2-(N(omega)-L-arginino)succinate = fumarate + L-arginine [RHEA:24020]

Not placed at a step:
Other members. Genes: argR (EJC50_13980, A0A3S9A4K7)
